A KEGG organism pathway
Organism: Brettanomyces nanus (Eukaryotes > Fungi > Ascomycetes > Pichiomycetes)
Genes are placed on KEGG's reference pathway by orthology. The organism may not use every step.

Genes
* FOA43_004006: uncharacterized protein [K03660; EC 3.2.2.-, 4.2.99.18]
* FOA43_003930: uncharacterized protein [K10773; EC 3.2.2.-, 4.2.99.18]
* FOA43_002225: uncharacterized protein [K03648; EC 3.2.2.27]
* FOA43_002913: uncharacterized protein [K10771; EC 3.1.11.2]
* FOA43_001584: uncharacterized protein [K10862; EC 3.1.4.-]
* FOA43_000660: uncharacterized protein [K03512; EC 2.7.7.7, 4.2.99.-]
* FOA43_001493: uncharacterized protein [K02332; EC 2.7.7.7]
* POL3 (FOA43_002755): DNA-directed DNA polymerase delta [K02327; EC 2.7.7.7]
* FOA43_000904: uncharacterized protein [K02328]
* FOA43_003078: uncharacterized protein [K03504]
* FOA43_001252: uncharacterized protein [K02324; EC 2.7.7.7]
* FOA43_002699: uncharacterized protein [K02325; EC 2.7.7.7]
* FOA43_001601: uncharacterized protein [K02326; EC 2.7.7.7]
* FOA43_002964: uncharacterized protein [K04802]
* FOA43_001622: uncharacterized protein [K10754]
* RFC4 (FOA43_002877): replication factor C subunit 4 [K10755]
* FOA43_001923: uncharacterized protein [K10755]
* RFC3 (FOA43_003023): Subunit of heteropentameric Replication factor C (RF-C) [K10756]
* FOA43_002369: uncharacterized protein [K10756]
* FEN1 (FOA43_001386): Elongation of fatty acids protein 2 [K04799; EC 3.1.-.-]
* FOA43_003643: uncharacterized protein [K10747; EC 6.5.1.1, 6.5.1.6, 6.5.1.7]
* FOA43_004263: uncharacterized protein [K01247; EC 3.2.2.21]

This pathway is Base excision repair - Brettanomyces nanus.
KEGG pathway bnn03410
Class: Genetic Information Processing > Replication and repair

Base excision repair (BER) is the predominant DNA damage repair pathway for the processing of small base lesions, derived from oxidation and alkylation damages. BER is normally defined as DNA repair initiated by lesion-specific DNA glycosylases and completed by either of the two sub-pathways: short-patch BER where only one nucleotide is replaced and long-patch BER where 2-13 nucleotides are replaced. Each sub-pathway of BER relies on the formation of protein complexes that assemble at the site of the DNA lesion and facilitate repair in a coordinated fashion. This process of complex formation appears to provide an increase in specificity and efficiency to the BER pathway, thereby facilitating the maintenance of genome integrity by preventing the accumulation of highly toxic repair intermediates.
